NAD(+) biosynthesis in Marinobacter mobilis

Class: Cofactor biosynthesis. Proteins placed by automatic annotation (unreviewed entries).

Sub-pathway: iminoaspartate from L-aspartate (oxidase route)
Step 1 of 1: L-aspartate oxidase (EC 1.4.3.16). Genes: SAMN04487960_107176 (A0A1H3A430)
  L-aspartate + O2 = iminosuccinate + H2O2 [RHEA:25876]

Sub-pathway: quinolinate from iminoaspartate
Step 1 of 1: quinolinate synthase (EC 2.5.1.72). Genes: nadA (SAMN04487960_103208, A0A1H2UTW7)
  iminosuccinate + dihydroxyacetone phosphate = quinolinate + phosphate + 2 H2O + H(+) [RHEA:25888]

Sub-pathway: nicotinate D-ribonucleotide from quinolinate
Step 1 of 1: nicotinate-nucleotide diphosphorylase (carboxylating) (EC 2.4.2.19). Genes: SAMN04487960_10363 (A0A1H2UBY8)
  nicotinate beta-D-ribonucleotide + CO2 + diphosphate = quinolinate + 5-phospho-alpha-D-ribose 1-diphosphate + 2 H(+) [RHEA:12733]

Sub-pathway: deamido-NAD(+) from nicotinate D-ribonucleotide
Step 1 of 1: nicotinate-nucleotide adenylyltransferase (EC 2.7.7.18). Genes: nadD (SAMN04487960_11164, A0A1H3CXT0)
  nicotinate beta-D-ribonucleotide + ATP + H(+) = deamido-NAD(+) + diphosphate [RHEA:22860]

Sub-pathway: NAD(+) from deamido-NAD(+) (L-Gln route)
Step 1 of 1: NAD(+) synthase (glutamine-hydrolyzing) (EC 6.3.5.1). Genes: nadE (SAMN04487960_108232, A0A1H3B5V1)
  deamido-NAD(+) + L-glutamine + ATP + H2O = L-glutamate + AMP + diphosphate + NAD(+) + H(+) [RHEA:24384]
